A KEGG organism pathway
Organism: Thermoanaerobacter sp. X514 (Prokaryotes > Bacteria > Clostridia > Thermoanaerobacter)
Genes are placed on KEGG's reference pathway by orthology. The organism may not use every step.

Reactions
* D-Ornithine <=> (2R,4S)-2,4-Diaminopentanoate (R02461, EC 5.4.3.5). Catalysed by D-ornithine 4,5-aminomutase subunit beta: Teth514_1481; D-ornithine 4,5-aminomutase subunit alpha: Teth514_1480.
* (2R,4S)-2,4-Diaminopentanoate <=> 2-Amino-4-oxopentanoic acid. (2R,4S)-2,4-Diaminopentanoate + H2O + NAD+ <=> 2-Amino-4-oxopentanoic acid + Ammonia + NADH + H+ (R04200, EC 1.4.1.12, 1.4.1.26). Catalysed by 2,4-diaminopentanoate dehydrogenase: Teth514_1477.
* (2R,4S)-2,4-Diaminopentanoate <=> 2-Amino-4-oxopentanoic acid. (2R,4S)-2,4-Diaminopentanoate + NADP+ + H2O <=> 2-Amino-4-oxopentanoic acid + NADPH + Ammonia + H+ (R04201, EC 1.4.1.12). Catalysed by 2,4-diaminopentanoate dehydrogenase: Teth514_1477.
* L-Alanine <=> D-Alanine (R00401, EC 5.1.1.1). Catalysed by alanine racemase: Teth514_0964.
* D-Alanine => D-Alanyl-D-alanine. ATP + 2 D-Alanine <=> ADP + Orthophosphate + D-Alanyl-D-alanine (R01150, EC 6.3.2.4). Catalysed by D-alanine-D-alanine ligase: Teth514_0610, Teth514_1784.
* D-Glutamine => D-Glutamate. D-Glutamine + H2O <=> D-Glutamate + Ammonia (R01579, EC 3.5.1.2). Catalysed by phosphoribosylformylglycinamidine synthase subunit PurQ / glutaminase: Teth514_0520.
* D-Glutamate => UDP-N-acetylmuramoyl-L-alanyl-D-glutamate. ATP + UDP-N-acetylmuramoyl-L-alanine + D-Glutamate <=> ADP + Orthophosphate + UDP-N-acetylmuramoyl-L-alanyl-D-glutamate (R02783, EC 6.3.2.9). Catalysed by UDP-N-acetylmuramoylalanine--D-glutamate ligase: Teth514_2011.
* L-Glutamate <=> D-Glutamate (R00260, EC 5.1.1.3). Catalysed by glutamate racemase: Teth514_0527, Teth514_1772.
* L-Ornithine <=> D-Ornithine (R00672, EC 5.1.1.12). Catalysed by ornithine racemase: Teth514_1483.
* D-Proline => 5-Aminopentanoate. 5-Aminopentanoate <=> D-Proline (R02825, EC 1.4.1.12). Catalysed by 2,4-diaminopentanoate dehydrogenase: Teth514_1477.
* LL-2,6-Diaminoheptanedioate <=> meso-2,6-Diaminoheptanedioate (R02735, EC 5.1.1.7). Catalysed by diaminopimelate epimerase: Teth514_1764.
* meso-2,6-Diaminoheptanedioate => L-Lysine. meso-2,6-Diaminoheptanedioate <=> L-Lysine + CO2 (R00451, EC 4.1.1.20). Catalysed by diaminopimelate decarboxylase: Teth514_1042.
* (2R,5S)-2,5-Diaminohexanoate => 2-Amino-5-oxohexanoate. (2R,5S)-2,5-Diaminohexanoate + H2O + NAD+ <=> 2-Amino-5-oxohexanoate + Ammonia + NADH + H+ (R04687, EC 1.4.1.12). Catalysed by 2,4-diaminopentanoate dehydrogenase: Teth514_1477.
* (2R,5S)-2,5-Diaminohexanoate => 2-Amino-5-oxohexanoate. (2R,5S)-2,5-Diaminohexanoate + H2O + NADP+ <=> 2-Amino-5-oxohexanoate + Ammonia + NADPH + H+ (R04688, EC 1.4.1.12). Catalysed by 2,4-diaminopentanoate dehydrogenase: Teth514_1477.

Name of this pathway: D-Amino acid metabolism - Thermoanaerobacter sp. X514
KEGG pathway tex00470
Class: Metabolism > Metabolism of other amino acids
